Wybutosine-tRNA(Phe) biosynthesis in Strongylocentrotus purpuratus

Class: tRNA modification. Proteins placed by automatic annotation (unreviewed entries).

Member: tRNA 4-demethylwyosine synthase (AdoMet-dependent) (EC 4.1.3.44). Genes: LOC577163 (A0A7M7P845)
  N(1)-methylguanosine(37) in tRNA(Phe) + pyruvate + S-adenosyl-L-methionine = 4-demethylwyosine(37) in tRNA(Phe) + 5'-deoxyadenosine + L-methionine + CO2 + H2O [RHEA:36347]
Member: tRNA(Phe) 7-[(3-amino-3-carboxypropyl)-4-demethylwyosine(37)-N(4)]-methyltransferase (EC 2.1.1.282). Genes: LOC100890851 (A0A7M7GR21)
  4-demethyl-7-[(3S)-3-amino-3-carboxypropyl]wyosine(37) in tRNA(Phe) + S-adenosyl-L-methionine = 7-[(3S)-3-amino-3-carboxypropyl]wyosine(37) in tRNA(Phe) + S-adenosyl-L-homocysteine + H(+) [RHEA:36635]
Member: tRNA(Phe) [7-(3-amino-3-carboxypropyl)wyosine(37)-O]-methyltransferase (EC 2.1.1.290); tRNA(Phe) {7-[3-amino-3-(methoxycarbonyl)propyl]wyosine(37)-N}-methoxycarbonyltransferase (EC 2.3.1.231). Genes: LOC585436 (A0A7M7P730)
  7-[(3S)-3-amino-3-carboxypropyl]wyosine(37) in tRNA(Phe) + S-adenosyl-L-methionine = 7-[(3S)-(3-amino-3-methoxycarbonyl)propyl]wyosine(37) in tRNA(Phe) + S-adenosyl-L-homocysteine [RHEA:36903]
  7-[(3S)-(3-amino-3-methoxycarbonyl)propyl]wyosine(37) in tRNA(Phe) + S-adenosyl-L-methionine + CO2 = wybutosine(37) in tRNA(Phe) + S-adenosyl-L-homocysteine + 2 H(+) [RHEA:37119]
